A KEGG organism pathway
Organism: Cyanobacterium sp. HL-69 (Prokaryotes > Bacteria > Cyanobacteriota > Cyanobacterium)
Derived from the reference map by orthology, which does not show that the pathway is active here.

Reaction sequence 1 (genes listed for only part of it):
1) 5-Phospho-alpha-D-ribose 1-diphosphate <=> 1-(5-Phospho-D-ribosyl)-ATP. 1-(5-Phospho-D-ribosyl)-ATP + Diphosphate <=> ATP + 5-Phospho-alpha-D-ribose 1-diphosphate (R01071, EC 2.4.2.17). Catalysed by ATP phosphoribosyltransferase: hisG (AA637_07785); ATP phosphoribosyltransferase regulatory subunit: hisZ (AA637_07050).
2) 1-(5-Phospho-D-ribosyl)-ATP => Phosphoribosyl-AMP. 1-(5-Phospho-D-ribosyl)-ATP + H2O <=> Phosphoribosyl-AMP + Diphosphate (R04035, EC 3.6.1.31). Catalysed by phosphoribosyl-AMP cyclohydrolase / phosphoribosyl-ATP pyrophosphohydrolase: hisIE (AA637_11220).
3) Phosphoribosyl-AMP => 5-(5-Phospho-D-ribosylaminoformimino)-1-(5-phosphoribosyl)-imidazole-4-carboxamide. Phosphoribosyl-AMP + H2O <=> 5-(5-Phospho-D-ribosylaminoformimino)-1-(5-phosphoribosyl)-imidazole-4-carboxamide (R04037, EC 3.5.4.19). Catalysed by phosphoribosyl-AMP cyclohydrolase / phosphoribosyl-ATP pyrophosphohydrolase: hisIE.
4) 5-(5-Phospho-D-ribosylaminoformimino)-1-(5-phosphoribosyl)-imidazole-4-carboxamide <=> N-(5'-Phospho-D-1'-ribulosylformimino)-5-amino-1-(5''-phospho-D-ribosyl)-4-imidazolecarboxamide (R04640, EC 5.3.1.16). Catalysed by phosphoribosylformimino-5-aminoimidazole carboxamide ribotide isomerase: hisA (AA637_12825).
5) N-(5'-Phospho-D-1'-ribulosylformimino)-5-amino-1-(5''-phospho-D-ribosyl)-4-imidazolecarboxamide => D-erythro-1-(Imidazol-4-yl)glycerol 3-phosphate. N-(5'-Phospho-D-1'-ribulosylformimino)-5-amino-1-(5''-phospho-D-ribosyl)-4-imidazolecarboxamide + L-Glutamine <=> D-erythro-1-(Imidazol-4-yl)glycerol 3-phosphate + 1-(5'-Phosphoribosyl)-5-amino-4-imidazolecarboxamide + L-Glutamate (R04558, EC 4.3.2.10). Catalysed by imidazole glycerol-phosphate synthase subunit HisF: hisF (AA637_02245); imidazole glycerol-phosphate synthase subunit HisH: hisH (AA637_15055).
6) D-erythro-1-(Imidazol-4-yl)glycerol 3-phosphate => 3-(Imidazol-4-yl)-2-oxopropyl phosphate. D-erythro-1-(Imidazol-4-yl)glycerol 3-phosphate <=> 3-(Imidazol-4-yl)-2-oxopropyl phosphate + H2O (R03457, EC 4.2.1.19). Catalysed by imidazoleglycerol-phosphate dehydratase: hisB (AA637_08510).
7) 3-(Imidazol-4-yl)-2-oxopropyl phosphate <=> L-Histidinol phosphate. L-Histidinol phosphate + 2-Oxoglutarate <=> 3-(Imidazol-4-yl)-2-oxopropyl phosphate + L-Glutamate (R03243, EC 2.6.1.9). Catalysed by histidinol-phosphate aminotransferase: hisC (AA637_04535).
8) L-Histidinol phosphate => L-Histidinol. Reaction R03013. No gene is listed for this step.
9) L-Histidinol => L-Histidinal. L-Histidinol + NAD+ <=> L-Histidinal + NADH + H+ (R03012, EC 1.1.1.23). Catalysed by histidinol dehydrogenase: hisD (AA637_08470).
10) L-Histidinal => L-Histidine. L-Histidinal + H2O + NAD+ <=> L-Histidine + NADH + H+ (R01163, EC 1.1.1.23). Catalysed by histidinol dehydrogenase: hisD.

Further reactions:
* L-Histidine => Hercynine. L-Histidine + 3 S-Adenosyl-L-methionine + H+ <=> Hercynine + 3 S-Adenosyl-L-homocysteine (R01169, EC 2.1.1.44). Catalysed by L-histidine Nalpha-methyltransferase: egtD (AA637_04885).
* Imidazole-4-acetaldehyde => Imidazole-4-acetate. Imidazole-4-acetaldehyde + NAD+ + H2O <=> Imidazole-4-acetate + NADH + H+ (R04065, EC 1.2.1.3). Catalysed by aldehyde dehydrogenase (NAD+): AA637_00960.

Name of this pathway: Histidine metabolism - Cyanobacterium sp. HL-69
KEGG pathway cyl00340
Class: Metabolism > Amino acid metabolism
